A KEGG organism pathway
Organism: Podospora bellae-mahoneyi (Eukaryotes > Fungi > Ascomycetes > Sordariomycetes)
Derived from the reference map by orthology, which does not show that the pathway is active here.
Only part of this genome's gene assignments is listed here.

Reaction sequence 1
(1) Acetyl-[acyl-carrier protein] + Malonyl-[acyl-carrier protein] => Acetoacetyl-[acp]. Acetyl-[acyl-carrier protein] + Malonyl-[acyl-carrier protein] <=> Acetoacetyl-[acp] + CO2 + Acyl-carrier protein (R04355, EC 2.3.1.179, 2.3.1.86). Catalysed by fatty acid synthase subunit alpha, fungi type: FAS1_2 (QC761_123310), QC761_207310; 3-oxoacyl-[acyl-carrier-protein] synthase II: CEM1 (QC761_709480).
(2) Acetoacetyl-[acp] <=> (3R)-3-Hydroxybutanoyl-[acyl-carrier protein]. (3R)-3-Hydroxybutanoyl-[acyl-carrier protein] + NADP+ <=> Acetoacetyl-[acp] + NADPH + H+ (R04533, EC 1.1.1.100, 2.3.1.86). Catalysed by 3-oxoacyl-[acyl-carrier protein] reductase: QC761_0005670, QC761_301620, ARP2_2 (QC761_511880); fatty acid synthase subunit alpha, fungi type: FAS1_2, QC761_207310.
(3) (3R)-3-Hydroxybutanoyl-[acyl-carrier protein] <=> But-2-enoyl-[acyl-carrier protein]. (3R)-3-Hydroxybutanoyl-[acyl-carrier protein] <=> But-2-enoyl-[acyl-carrier protein] + H2O (R04428, EC 2.3.1.86). Catalysed by fatty acid synthase subunit beta, fungi type: FAS1_1 (QC761_123300), QC761_207300.
(4) But-2-enoyl-[acyl-carrier protein] <=> Butyryl-[acp]. Butyryl-[acp] + NADP+ <=> But-2-enoyl-[acyl-carrier protein] + NADPH + H+ (R04430, EC 2.3.1.86, 1.3.1.-). Catalysed by fatty acid synthase subunit beta, fungi type: FAS1_1, QC761_207300; mitochondrial enoyl-[acyl-carrier protein] reductase / trans-2-enoyl-CoA reductase: ETR1 (QC761_120040).
(5) Butyryl-[acp] + Malonyl-[acyl-carrier protein] => 3-Oxohexanoyl-[acp]. Butyryl-[acp] + Malonyl-[acyl-carrier protein] <=> 3-Oxohexanoyl-[acp] + CO2 + Acyl-carrier protein (R04952, EC 2.3.1.179, 2.3.1.86). Catalysed by fatty acid synthase subunit alpha, fungi type: FAS1_2, QC761_207310; 3-oxoacyl-[acyl-carrier-protein] synthase II: CEM1.
(6) 3-Oxohexanoyl-[acp] <=> (3R)-3-Hydroxyhexanoyl-[acyl-carrier protein]. (3R)-3-Hydroxyhexanoyl-[acyl-carrier protein] + NADP+ <=> 3-Oxohexanoyl-[acp] + NADPH + H+ (R04953, EC 1.1.1.100, 2.3.1.86). Catalysed by 3-oxoacyl-[acyl-carrier protein] reductase: QC761_0005670, QC761_301620, ARP2_2; fatty acid synthase subunit alpha, fungi type: FAS1_2, QC761_207310.
(7) (3R)-3-Hydroxyhexanoyl-[acyl-carrier protein] <=> trans-Hex-2-enoyl-[acp]. (3R)-3-Hydroxyhexanoyl-[acyl-carrier protein] <=> trans-Hex-2-enoyl-[acp] + H2O (R04954, EC 2.3.1.86). Catalysed by fatty acid synthase subunit beta, fungi type: FAS1_1, QC761_207300.
(8) trans-Hex-2-enoyl-[acp] <=> Hexanoyl-[acp]. Hexanoyl-[acp] + NADP+ <=> trans-Hex-2-enoyl-[acp] + NADPH + H+ (R04956, EC 2.3.1.86, 1.3.1.-). Catalysed by fatty acid synthase subunit beta, fungi type: FAS1_1, QC761_207300; mitochondrial enoyl-[acyl-carrier protein] reductase / trans-2-enoyl-CoA reductase: ETR1.
(9) Hexanoyl-[acp] + Malonyl-[acyl-carrier protein] => 3-Oxooctanoyl-[acp]. Hexanoyl-[acp] + Malonyl-[acyl-carrier protein] <=> 3-Oxooctanoyl-[acp] + CO2 + Acyl-carrier protein (R04957, EC 2.3.1.179, 2.3.1.86). Catalysed by fatty acid synthase subunit alpha, fungi type: FAS1_2, QC761_207310; 3-oxoacyl-[acyl-carrier-protein] synthase II: CEM1.
(10) 3-Oxooctanoyl-[acp] <=> (3R)-3-Hydroxyoctanoyl-[acyl-carrier protein]. (3R)-3-Hydroxyoctanoyl-[acyl-carrier protein] + NADP+ <=> 3-Oxooctanoyl-[acp] + NADPH + H+ (R04536, EC 1.1.1.100, 2.3.1.86). Catalysed by 3-oxoacyl-[acyl-carrier protein] reductase: QC761_0005670, QC761_301620, ARP2_2; fatty acid synthase subunit alpha, fungi type: FAS1_2, QC761_207310.
(11) (3R)-3-Hydroxyoctanoyl-[acyl-carrier protein] <=> trans-Oct-2-enoyl-[acp]. (3R)-3-Hydroxyoctanoyl-[acyl-carrier protein] <=> trans-Oct-2-enoyl-[acp] + H2O (R04537, EC 2.3.1.86). Catalysed by fatty acid synthase subunit beta, fungi type: FAS1_1, QC761_207300.
(12) trans-Oct-2-enoyl-[acp] <=> Octanoyl-[acp]. Octanoyl-[acp] + NADP+ <=> trans-Oct-2-enoyl-[acp] + NADPH + H+ (R04959, EC 2.3.1.86, 1.3.1.-). Catalysed by fatty acid synthase subunit beta, fungi type: FAS1_1, QC761_207300; mitochondrial enoyl-[acyl-carrier protein] reductase / trans-2-enoyl-CoA reductase: ETR1.
(13) Octanoyl-[acp] + Malonyl-[acyl-carrier protein] => 3-Oxodecanoyl-[acp]. Octanoyl-[acp] + Malonyl-[acyl-carrier protein] <=> 3-Oxodecanoyl-[acp] + CO2 + Acyl-carrier protein (R04960, EC 2.3.1.179, 2.3.1.86). Catalysed by fatty acid synthase subunit alpha, fungi type: FAS1_2, QC761_207310; 3-oxoacyl-[acyl-carrier-protein] synthase II: CEM1.
(14) 3-Oxodecanoyl-[acp] <=> (3R)-3-Hydroxydecanoyl-[acyl-carrier protein]. (3R)-3-Hydroxydecanoyl-[acyl-carrier protein] + NADP+ <=> 3-Oxodecanoyl-[acp] + NADPH (R04534, EC 1.1.1.100, 2.3.1.86). Catalysed by 3-oxoacyl-[acyl-carrier protein] reductase: QC761_0005670, QC761_301620, ARP2_2; fatty acid synthase subunit alpha, fungi type: FAS1_2, QC761_207310.
(15) (3R)-3-Hydroxydecanoyl-[acyl-carrier protein] <=> trans-Dec-2-enoyl-[acp]. (3R)-3-Hydroxydecanoyl-[acyl-carrier protein] <=> trans-Dec-2-enoyl-[acp] + H2O (R04535, EC 2.3.1.86). Catalysed by fatty acid synthase subunit beta, fungi type: FAS1_1, QC761_207300.
(16) trans-Dec-2-enoyl-[acp] <=> Decanoyl-[acp]. Decanoyl-[acp] + NADP+ <=> trans-Dec-2-enoyl-[acp] + NADPH + H+ (R04962, EC 2.3.1.86, 1.3.1.-). Catalysed by fatty acid synthase subunit beta, fungi type: FAS1_1, QC761_207300; mitochondrial enoyl-[acyl-carrier protein] reductase / trans-2-enoyl-CoA reductase: ETR1.
(17) Decanoyl-[acp] + Malonyl-[acyl-carrier protein] => 3-Oxododecanoyl-[acp]. Decanoyl-[acp] + Malonyl-[acyl-carrier protein] <=> 3-Oxododecanoyl-[acp] + CO2 + Acyl-carrier protein (R04963, EC 2.3.1.179, 2.3.1.86). Catalysed by fatty acid synthase subunit alpha, fungi type: FAS1_2, QC761_207310; 3-oxoacyl-[acyl-carrier-protein] synthase II: CEM1.
(18) 3-Oxododecanoyl-[acp] <=> (3R)-3-Hydroxydodecanoyl-[acyl-carrier protein]. (3R)-3-Hydroxydodecanoyl-[acyl-carrier protein] + NADP+ <=> 3-Oxododecanoyl-[acp] + NADPH + H+ (R04964, EC 1.1.1.100, 2.3.1.86). Catalysed by 3-oxoacyl-[acyl-carrier protein] reductase: QC761_0005670, QC761_301620, ARP2_2; fatty acid synthase subunit alpha, fungi type: FAS1_2, QC761_207310.
(19) (3R)-3-Hydroxydodecanoyl-[acyl-carrier protein] <=> trans-Dodec-2-enoyl-[acp]. (3R)-3-Hydroxydodecanoyl-[acyl-carrier protein] <=> trans-Dodec-2-enoyl-[acp] + H2O (R04965, EC 2.3.1.86). Catalysed by fatty acid synthase subunit beta, fungi type: FAS1_1, QC761_207300.
(20) trans-Dodec-2-enoyl-[acp] <=> Dodecanoyl-[acyl-carrier protein]. Dodecanoyl-[acyl-carrier protein] + NADP+ <=> trans-Dodec-2-enoyl-[acp] + NADPH + H+ (R04725, EC 2.3.1.86, 1.3.1.-). Catalysed by fatty acid synthase subunit beta, fungi type: FAS1_1, QC761_207300; mitochondrial enoyl-[acyl-carrier protein] reductase / trans-2-enoyl-CoA reductase: ETR1.
(21) Dodecanoyl-[acyl-carrier protein] + Malonyl-[acyl-carrier protein] => 3-Oxotetradecanoyl-[acp]. Dodecanoyl-[acyl-carrier protein] + Malonyl-[acyl-carrier protein] <=> 3-Oxotetradecanoyl-[acp] + CO2 + Acyl-carrier protein (R04726, EC 2.3.1.179, 2.3.1.86). Catalysed by fatty acid synthase subunit alpha, fungi type: FAS1_2, QC761_207310; 3-oxoacyl-[acyl-carrier-protein] synthase II: CEM1.
(22) 3-Oxotetradecanoyl-[acp] <=> (3R)-3-Hydroxytetradecanoyl-[acyl-carrier protein]. (3R)-3-Hydroxytetradecanoyl-[acyl-carrier protein] + NADP+ <=> 3-Oxotetradecanoyl-[acp] + NADPH + H+ (R04566, EC 1.1.1.100, 2.3.1.86). Catalysed by 3-oxoacyl-[acyl-carrier protein] reductase: QC761_0005670, QC761_301620, ARP2_2; fatty acid synthase subunit alpha, fungi type: FAS1_2, QC761_207310.
(23) (3R)-3-Hydroxytetradecanoyl-[acyl-carrier protein] <=> trans-Tetradec-2-enoyl-[acp]. (3R)-3-Hydroxytetradecanoyl-[acyl-carrier protein] <=> trans-Tetradec-2-enoyl-[acp] + H2O (R04568, EC 2.3.1.86). Catalysed by fatty acid synthase subunit beta, fungi type: FAS1_1, QC761_207300.
(24) trans-Tetradec-2-enoyl-[acp] <=> Tetradecanoyl-[acp]. Tetradecanoyl-[acp] + NADP+ <=> trans-Tetradec-2-enoyl-[acp] + NADPH + H+ (R04967, EC 2.3.1.86, 1.3.1.-). Catalysed by fatty acid synthase subunit beta, fungi type: FAS1_1, QC761_207300; mitochondrial enoyl-[acyl-carrier protein] reductase / trans-2-enoyl-CoA reductase: ETR1.
(25) Tetradecanoyl-[acp] + Malonyl-[acyl-carrier protein] => 3-Oxohexadecanoyl-[acp]. Tetradecanoyl-[acp] + Malonyl-[acyl-carrier protein] <=> 3-Oxohexadecanoyl-[acp] + CO2 + Acyl-carrier protein (R04968, EC 2.3.1.179, 2.3.1.86). Catalysed by fatty acid synthase subunit alpha, fungi type: FAS1_2, QC761_207310; 3-oxoacyl-[acyl-carrier-protein] synthase II: CEM1.
(26) 3-Oxohexadecanoyl-[acp] <=> (3R)-3-Hydroxypalmitoyl-[acyl-carrier protein]. (3R)-3-Hydroxypalmitoyl-[acyl-carrier protein] + NADP+ <=> 3-Oxohexadecanoyl-[acp] + NADPH + H+ (R04543, EC 1.1.1.100, 2.3.1.86). Catalysed by 3-oxoacyl-[acyl-carrier protein] reductase: QC761_0005670, QC761_301620, ARP2_2; fatty acid synthase subunit alpha, fungi type: FAS1_2, QC761_207310.
(27) (3R)-3-Hydroxypalmitoyl-[acyl-carrier protein] <=> trans-Hexadec-2-enoyl-[acp]. (3R)-3-Hydroxypalmitoyl-[acyl-carrier protein] <=> trans-Hexadec-2-enoyl-[acp] + H2O (R04544, EC 2.3.1.86). Catalysed by fatty acid synthase subunit beta, fungi type: FAS1_1, QC761_207300.
(28) trans-Hexadec-2-enoyl-[acp] <=> Hexadecanoyl-[acp]. Hexadecanoyl-[acp] + NADP+ <=> trans-Hexadec-2-enoyl-[acp] + NADPH + H+ (R04970, EC 2.3.1.86, 1.3.1.-). Catalysed by fatty acid synthase subunit beta, fungi type: FAS1_1, QC761_207300; mitochondrial enoyl-[acyl-carrier protein] reductase / trans-2-enoyl-CoA reductase: ETR1.

Reaction sequence 2
(1) Acetyl-CoA <=> Malonyl-CoA. ATP + Acetyl-CoA + HCO3- <=> ADP + Orthophosphate + Malonyl-CoA (R00742, EC 6.4.1.2). Catalysed by acetyl-CoA carboxylase / biotin carboxylase 1: ACC1 (QC761_703800).
(2) Malonyl-CoA => Malonyl-[acyl-carrier protein]. Malonyl-CoA + Acyl-carrier protein <=> CoA + Malonyl-[acyl-carrier protein] (R01626, EC 2.3.1.39, 2.3.1.86). Catalysed by [acyl-carrier-protein] S-malonyltransferase: MCT1 (QC761_402670); fatty acid synthase subunit beta, fungi type: FAS1_1, QC761_207300.
(3) From the substrate of step 1: Acetyl-CoA => Acetyl-[acyl-carrier protein]. Acetyl-CoA + Acyl-carrier protein <=> CoA + Acetyl-[acyl-carrier protein] (R01624, EC 2.3.1.86). Catalysed by fatty acid synthase subunit beta, fungi type: FAS1_1, QC761_207300.
(4) Acetyl-[acyl-carrier protein] + Malonyl-[acyl-carrier protein] => Acetoacetyl-[acp]. Reaction R04355 (FAS1_2, QC761_207310, CEM1), as in step 1 of reaction sequence 1.

Further reactions
Hexadecanoic acid => Palmitoyl-CoA. ATP + Hexadecanoic acid + CoA <=> AMP + Palmitoyl-CoA + Diphosphate (R01280, EC 6.2.1.3). Catalysed by long-chain-fatty-acid---CoA ligase: FAA4_1 (QC761_303390), FAA2 (QC761_306950), FAA4_2 (QC761_406540).
Acyl-[acyl-carrier protein] + Malonyl-[acyl-carrier protein] => 3-Oxoacyl-[acyl-carrier protein]. Acyl-[acyl-carrier protein] + Malonyl-[acyl-carrier protein] <=> 3-Oxoacyl-[acyl-carrier protein] + CO2 + Acyl-carrier protein (R02768, EC 2.3.1.179). Catalysed by 3-oxoacyl-[acyl-carrier-protein] synthase II: CEM1.
3-Oxoacyl-[acyl-carrier protein] <=> (3R)-3-Hydroxyacyl-[acyl-carrier protein]. (3R)-3-Hydroxyacyl-[acyl-carrier protein] + NADP+ <=> 3-Oxoacyl-[acyl-carrier protein] + NADPH + H+ (R02767, EC 1.1.1.100). Catalysed by 3-oxoacyl-[acyl-carrier protein] reductase: QC761_0005670, QC761_301620, ARP2_2.
trans-2,3-Dehydroacyl-[acyl-carrier protein] <=> Acyl-[acyl-carrier protein]. Acyl-[acyl-carrier protein] + NADP+ <=> trans-2,3-Dehydroacyl-[acyl-carrier protein] + NADPH + H+ (R01404, EC 1.3.1.-). Catalysed by fatty acid synthase subunit beta, fungi type: FAS1_1, QC761_207300; mitochondrial enoyl-[acyl-carrier protein] reductase / trans-2-enoyl-CoA reductase: ETR1.
Hexadecanoyl-[acp] + Malonyl-[acyl-carrier protein] => 3-Oxostearoyl-[acp]. Hexadecanoyl-[acp] + Malonyl-[acyl-carrier protein] <=> 3-Oxostearoyl-[acp] + Acyl-carrier protein + CO2 (R07762, EC 2.3.1.179). Catalysed by 3-oxoacyl-[acyl-carrier-protein] synthase II: CEM1.
3-Oxostearoyl-[acp] <=> (3R)-3-Hydroxyoctadecanoyl-[acyl-carrier protein]. 3-Oxostearoyl-[acp] + NADPH + H+ <=> (3R)-3-Hydroxyoctadecanoyl-[acyl-carrier protein] + NADP+ (R07763, EC 1.1.1.100). Catalysed by 3-oxoacyl-[acyl-carrier protein] reductase: QC761_0005670, QC761_301620, ARP2_2.
Hexadecanoyl-[acp] => Palmitoyl-CoA. Hexadecanoyl-[acp] + CoA <=> Palmitoyl-CoA + Acyl-carrier protein (R10700, EC 2.3.1.86). Catalysed by fatty acid synthase subunit beta, fungi type: FAS1_1, QC761_207300.
Long-chain fatty acid => Long-chain acyl-CoA. ATP + Long-chain fatty acid + CoA <=> AMP + Diphosphate + Long-chain acyl-CoA (R00390, EC 6.2.1.3). Catalysed by long-chain-fatty-acid---CoA ligase: FAA4_1, FAA2, FAA4_2.
Malonyl-CoA + Acetyl-CoA => Long-chain acyl-CoA. Acetyl-CoA + n Malonyl-CoA + 2n NADPH + 4n H+ <=> Long-chain acyl-CoA + n CoA + n CO2 + 2n NADP+ + n H2O (R05190, EC 2.3.1.86). Catalysed by fatty acid synthase subunit alpha, fungi type: FAS1_2, QC761_207310; fatty acid synthase subunit beta, fungi type: FAS1_1, QC761_207300.
Malonate => Malonyl-CoA. ATP + Malonate + CoA <=> AMP + Diphosphate + Malonyl-CoA (R12300, EC 6.2.1.76, 6.2.1.-). Catalysed by malonyl-CoA/methylmalonyl-CoA synthetase: QC761_102690.

The pathway described above: Fatty acid biosynthesis - Podospora bellae-mahoneyi
KEGG pathway pbel00061
Class: Metabolism > Lipid metabolism

Modules complete in this genome
beta-Oxidation, acyl-CoA synthesis (M00086)
Fatty acid biosynthesis, initiation (M00082)
Fatty acid biosynthesis, elongation (M00083)
